Adenosylcobalamin biosynthesis in Aestuariispira insulae

Class: Cofactor biosynthesis. Proteins placed by automatic annotation (unreviewed entries).

Sub-pathway: cob(II)yrinate a,c-diamide from sirohydrochlorin (anaerobic route)
Step 6 of 10: cobalt-precorrin-5B (C(1))-methyltransferase (EC 2.1.1.195). Genes: cbiD (DFP90_10968, A0A3D9HE05)
  Co-precorrin-5B + S-adenosyl-L-methionine = Co-precorrin-6A + S-adenosyl-L-homocysteine [RHEA:26285]
Step 10 of 10: cobyrinate a,c-diamide synthase (glutamine-hydrolyzing) (EC 6.3.5.11). Genes: cbiA (DFP90_10966, A0A3D9HE06)
  cob(II)yrinate + 2 L-glutamine + 2 ATP + 2 H2O = cob(II)yrinate a,c diamide + 2 L-glutamate + 2 ADP + 2 phosphate + 2 H(+) [RHEA:26289]

Sub-pathway: adenosylcobalamin from cob(II)yrinate a,c-diamide
Step 2 of 7: corrinoid adenosyltransferase (EC 2.5.1.17). Genes: DFP90_10320 (A0A3D9HP01)
  2 cob(II)yrinate a,c diamide + reduced [electron-transfer flavoprotein] + 2 ATP = 2 adenosylcob(III)yrinate a,c-diamide + 2 triphosphate + oxidized [electron-transfer flavoprotein] + 3 H(+) [RHEA:11528]
  2 cob(II)alamin + reduced [electron-transfer flavoprotein] + 2 ATP = 2 adenosylcob(III)alamin + 2 triphosphate + oxidized [electron-transfer flavoprotein] + 3 H(+) [RHEA:28671]
Step 2 of 7: corrinoid adenosyltransferase (EC 2.5.1.17). Genes: DFP90_11269 (A0A3D9H7Y4)
  2 cob(II)alamin + reduced [electron-transfer flavoprotein] + 2 ATP = 2 adenosylcob(III)alamin + 2 triphosphate + oxidized [electron-transfer flavoprotein] + 3 H(+) [RHEA:28671]
  2 cob(II)yrinate a,c diamide + reduced [electron-transfer flavoprotein] + 2 ATP = 2 adenosylcob(III)yrinate a,c-diamide + 2 triphosphate + oxidized [electron-transfer flavoprotein] + 3 H(+) [RHEA:11528]
Step 5 of 7: adenosylcobinamide-phosphate guanylyltransferase (EC 2.7.7.62); adenosylcobinamide kinase (EC 2.7.1.156). Genes: DFP90_10932 (A0A3D9HDX7)
  adenosylcob(III)inamide phosphate + GTP + H(+) = adenosylcob(III)inamide-GDP + diphosphate [RHEA:22712]
  adenosylcob(III)inamide + GTP = adenosylcob(III)inamide phosphate + GDP + H(+) [RHEA:15765]
  adenosylcob(III)inamide + ATP = adenosylcob(III)inamide phosphate + ADP + H(+) [RHEA:15769]
Step 7 of 7: adenosylcobinamide-GDP ribazoletransferase (EC 2.7.8.26). Genes: cobS (DFP90_10929, A0A3D9HDW5)
  alpha-ribazole + adenosylcob(III)inamide-GDP = adenosylcob(III)alamin + GMP + H(+) [RHEA:16049]
  alpha-ribazole 5'-phosphate + adenosylcob(III)inamide-GDP = adenosylcob(III)alamin 5'-phosphate + GMP + H(+) [RHEA:23560]

Not placed at a step:
Member: threonine-phosphate decarboxylase (EC 4.1.1.81). Genes: DFP90_10190 (A0A3D9HUY9)
  O-phospho-L-threonine + H(+) = (R)-1-aminopropan-2-yl phosphate + CO2 [RHEA:11492]
Other members. Genes: DFP90_10941 (A0A3D9HDX8), DFP90_10943 (A0A3D9HDY1), DFP90_10944 (A0A3D9HDY5), DFP90_10969 (A0A3D9HE17), DFP90_10945 (A0A3D9HEK7), DFP90_10940 (A0A3D9HFC8), cobD (DFP90_10317, A0A3D9HP06), cobQ (DFP90_10318, A0A3D9HPH6)
